Pathway: Methane metabolism - Paenarthrobacter aurescens
KEGG pathway aau00680
Organism: Paenarthrobacter aurescens (Prokaryotes > Bacteria > Actinomycetota > Paenarthrobacter)
Derived from the reference map by orthology, which does not show that the pathway is active here.
Class: Metabolism > Energy metabolism

Formaldehyde assimilation, ribulose monophosphate pathway (module M00345, complete in this genome)
1) D-Ribulose 5-phosphate + Formaldehyde <=> D-arabino-Hex-3-ulose 6-phosphate (R05338, EC 4.1.2.43). Catalysed by 3-hexulose-6-phosphate synthase: hps (AAur_0494).
2) D-arabino-Hex-3-ulose 6-phosphate <=> D-Fructose 6-phosphate (R05339, EC 5.3.1.27). Catalysed by 6-phospho-3-hexuloisomerase: AAur_0493.
3) D-Fructose 6-phosphate => D-Fructose 1,6-bisphosphate. ATP + D-Fructose 6-phosphate <=> ADP + D-Fructose 1,6-bisphosphate (R00756, EC 2.7.1.11). Catalysed by ATP-dependent phosphofructokinase / diphosphate-dependent phosphofructokinase: pfkA (AAur_2976).
4) D-Fructose 1,6-bisphosphate <=> D-Glyceraldehyde 3-phosphate. D-Fructose 1,6-bisphosphate <=> Glycerone phosphate + D-Glyceraldehyde 3-phosphate (R01068, EC 4.1.2.13). Catalysed by fructose-bisphosphate aldolase, class II: fbaA (AAur_0555), AAur_1469, AAur_0352.

Serine biosynthesis, glycerate-3P => serine (module M00020, complete in this genome)
1) 3-Phospho-D-glycerate => 3-Phosphonooxypyruvate. 3-Phospho-D-glycerate + NAD+ <=> 3-Phosphonooxypyruvate + NADH + H+ (R01513, EC 1.1.1.95). Catalysed by D-3-phosphoglycerate dehydrogenase / 2-oxoglutarate reductase: serA (AAur_2506), AAur_pTC20110.
2) 3-Phosphonooxypyruvate => O-Phospho-L-serine. O-Phospho-L-serine + 2-Oxoglutarate <=> 3-Phosphonooxypyruvate + L-Glutamate (R04173, EC 2.6.1.52). Catalysed by phosphoserine aminotransferase: AAur_1016.
3) O-Phospho-L-serine => L-Serine. O-Phospho-L-serine + H2O <=> L-Serine + Orthophosphate (R00582, EC 3.1.3.3). Catalysed by phosphoserine phosphatase: serB (AAur_2124).

Formaldehyde assimilation, serine pathway (module M00346, partly present)
1) Glycine => L-Serine. 5,10-Methylenetetrahydrofolate + Glycine + H2O <=> Tetrahydrofolate + L-Serine (R00945, EC 2.1.2.1). Catalysed by glycine hydroxymethyltransferase: glyA (AAur_3825), glyA (AAur_4004), glyA (AAur_1227).
2) L-Serine => Hydroxypyruvate. L-Serine + Glyoxylate <=> Hydroxypyruvate + Glycine (R00588, EC 2.6.1.45). Catalysed by alanine-glyoxylate transaminase / serine-glyoxylate transaminase / serine-pyruvate transaminase: AAur_3518.
3) Hydroxypyruvate => D-Glycerate. Reaction R01388. No gene is listed for this step.
4) D-Glycerate => 2-Phospho-D-glycerate. Reaction R08572. No gene is listed for this step.
5) 2-Phospho-D-glycerate <=> Phosphoenolpyruvate. 2-Phospho-D-glycerate <=> Phosphoenolpyruvate + H2O (R00658, EC 4.2.1.11). Catalysed by enolase 1/2/3: eno (AAur_1263).
6) Phosphoenolpyruvate => Oxaloacetate. Orthophosphate + Oxaloacetate <=> H2O + Phosphoenolpyruvate + CO2 (R00345, EC 4.1.1.31). Catalysed by phosphoenolpyruvate carboxylase: ppc (AAur_0764).
7) Oxaloacetate => (S)-Malate. (S)-Malate + NAD+ <=> Oxaloacetate + NADH + H+ (R00342, EC 1.1.1.37). Catalysed by malate dehydrogenase: mdh (AAur_0570).
8) (S)-Malate => L-Malyl-CoA. Reaction R01256. No gene is listed for this step.
9) L-Malyl-CoA => Glyoxylate. Reaction R00473. No gene is listed for this step.
10) Glyoxylate => Glycine. Reaction R00588 (AAur_3518), as in step 2 of module M00346.

Further reactions
- Acetate <=> Acetyl-CoA. ATP + Acetate + CoA <=> AMP + Diphosphate + Acetyl-CoA (R00235, EC 6.2.1.1). Catalysed by acetyl-CoA synthetase: acsA (AAur_pTC20189), acsA (AAur_1375), AAur_0509, acsA (AAur_3353).
- (2R)-3-Sulfolactate => 3-Sulfopyruvate. (2R)-3-Sulfolactate + NAD+ <=> 3-Sulfopyruvate + NADH + H+ (R07136, EC 1.1.1.37). Catalysed by malate dehydrogenase: mdh.
- D-Fructose 1,6-bisphosphate => D-Fructose 6-phosphate. D-Fructose 1,6-bisphosphate + H2O <=> D-Fructose 6-phosphate + Orthophosphate (R00762, EC 3.1.3.11). Catalysed by fructose-1,6-bisphosphatase II: glpX (AAur_1302).
- L-Serine => 5,10-Methylenetetrahydromethanopterin. L-Serine + 5,6,7,8-Tetrahydromethanopterin <=> 5,10-Methylenetetrahydromethanopterin + Glycine + H2O (R09099, EC 2.1.2.1). Catalysed by glycine hydroxymethyltransferase: glyA.
- 2-Phospho-D-glycerate <=> 3-Phospho-D-glycerate (R01518, EC 5.4.2.11). Catalysed by 2,3-bisphosphoglycerate-dependent phosphoglycerate mutase: gpm (AAur_0892).
- Pyruvate => Phosphoenolpyruvate. ATP + Pyruvate + H2O <=> AMP + Phosphoenolpyruvate + Orthophosphate (R00199, EC 2.7.9.2). Catalysed by pyruvate, water dikinase: ppsA (AAur_1894).
- Formaldehyde => Formate. Formaldehyde + NAD+ + H2O <=> Formate + NADH + H+ (R00604, EC 1.2.1.46). Catalysed by glutathione-independent formaldehyde dehydrogenase: fdhA (AAur_1867), fdhA (AAur_0480).
- S-(Hydroxymethyl)glutathione => S-Formylglutathione. S-(Hydroxymethyl)glutathione + NAD+ <=> S-Formylglutathione + NADH + H+ (R06983, EC 1.1.1.284). Catalysed by S-(hydroxymethyl)glutathione dehydrogenase / alcohol dehydrogenase: AAur_pTC10058, AAur_pTC20218.
- 5,6,7,8-Tetrahydromethanopterin + Formaldehyde => 5,10-Methylenetetrahydromethanopterin. 5,6,7,8-Tetrahydromethanopterin + Formaldehyde <=> 5,10-Methylenetetrahydromethanopterin + H2O (R08058, EC 4.2.1.147). Catalysed by 5,6,7,8-tetrahydromethanopterin hydro-lyase: AAur_0648.

Modules complete in this genome
- Serine biosynthesis, glycerate-3P => serine (M00020)
- Formaldehyde assimilation, ribulose monophosphate pathway (M00345)
